Organism: Hordeum vulgare
Source: MapMan bin assignment (PLAZA 5.0)

Genes assigned to this bin (1):
- Horvu_MOREX_3H01G195200

MapMan bin: Solute transport > carrier-mediated transport > BART superfamily > BASS family > small solute transporter (BASS)
Identifier: 24.2.5.1.2
Parent bin: Solute transport > carrier-mediated transport > BART superfamily > BASS family
